# Protein homeostasis > ubiquitin-proteasome system > 26S proteasome > regulation > regulatory protein (PTRE1)

Organism: Brassica rapa
Source: MapMan bin assignment (PLAZA 5.0)

Genes assigned to this bin (2):
- BraA07t29869Z
- BraA09t40156Z

Identifier: 19.2.5.3.1
Parent bin: Protein homeostasis > ubiquitin-proteasome system > 26S proteasome > regulation
